spermine biosynthesis

Organism: Daucus carota subsp. Sativus
Source: CarrotCyc enzyme list, placed on PMN pathways by enzyme name (computationally predicted pathway/genome database)

Identifier: ARGSPECAT-PWY
Pathway class: Amide, Amidine, Amine, and Polyamine Biosynthesis
Part of: superpathway of polyamine biosynthesis
Linked pathways: spermine -> β-alanine biosynthesis; S-adenosyl-L-methionine -> S-adenosyl-L-methionine biosynthesis; spermidine -> spermidine biosynthesis I
Evidence in the reference record: experimental
References: PMID 3157043, 9573363

Summary (from the reference record of this pathway):
General Information: The polyamines (the most common of which are putrescine, spermidine and spermine) are a group of positively charged organic polycations that are involved in many biological processes, including binding to nucleic acids, stabilizing membranes, and stimulating several enzymes. In plants, polyamines have been involved in senescence and morphogenesis [PMID 11537482]. Their specific molecular functions in vivo are however not yet fully understood. putrescine and spermidine are found in all life forms, and spermine is found mostly in eukaryotes. spermine is formed by the addition of a propylamine moiety to spermidine, catalyzed by an aminopropyltransferase termed spermine synthase. The propylamine group is transferred from S-adenosyl 3-(methylthio)propylamine, which is produced by the action of the pyruvoyl-containing enzyme adenosylmethionine decarboxylase. The other product of the aminopropyltransferase reaction is S-methyl-5'-thioadenosine (MTA), which is recycled back to L-methionine.

Reactions in order:
1. S-adenosyl-L-methionine + H+ => S-adenosyl 3-(methylsulfanyl)propylamine + CO2 (EC 4.1.1.50; SAMDECARB-RXN)
   enzyme: S-adenosylmethionine decarboxylase, encoded by DCAR_027136, DCAR_007213, DCAR_007531, DCAR_030581, DCAR_026286, DCAR_020093, DCAR_023723
2. spermidine + S-adenosyl 3-(methylsulfanyl)propylamine => H+ + spermine + S-methyl-5'-thioadenosine (EC 2.5.1.22; SPERMINE-SYNTHASE-RXN)
   enzyme: spermine synthase, encoded by DCAR_010607, DCAR_021578

Genes (9): DCAR_027136, DCAR_007213, DCAR_007531, DCAR_030581, DCAR_026286, DCAR_020093, DCAR_023723, DCAR_010607, DCAR_021578
